Pyrimidine biosynthesis in Slackia heliotrinireducens DSM 20476

Genome GCF_000023885.1 (Actinomycetota); 9 of 10 orthologous groups present.

- PyrB, Asparta (COG0540; Hte carbamoyltransferase, catalytic subunit): SHEL_RS05815 (WP_012798320.1, 314 aa)
- AllB, Dihydroorotase (COG0044; EC 3.5.2.3): SHEL_RS05820 (WP_012798321.1, 430 aa)
- PyrD, Dihydroorotate dehydrogenase (COG0167; EC 1.3.5.2): SHEL_RS05830 (WP_126513758.1, 304 aa)
- PyrE, Orotate phosphoribosyltransferase (COG0461; EC 2.4.2.10): SHEL_RS04775 (WP_012798116.1, 226 aa)
- PyrF, Orotidine-5'-phosphate decarboxylase (COG0284; EC 4.1.1.23): SHEL_RS05835 (WP_012798324.1, 236 aa)
- Adk, Adenylate kinase (COG0563; EC 2.7.4.3): SHEL_RS11405 (WP_012799433.1, 208 aa)
- PyrH, Uridylate kinase (COG0528; EC 2.7.4.22): SHEL_RS11595 (WP_012799471.1, 238 aa)
- Ndk, Nucleoside diphosphate kinase (COG0105; EC 2.7.4.6): SHEL_RS04505 (WP_012798065.1, 135 aa)
- PyrG, CTP synthase (UTP-ammonia lyase) (COG0504; EC 6.3.4.2): SHEL_RS04285 (WP_012798026.1, 535 aa)
Not found in this genome: PyrC (COG0418)
